Glutathione metabolism in Sphingobium vermicomposti

Class: Sulfur metabolism. Proteins placed by automatic annotation (unreviewed entries).

Member: glutathione gamma-glutamate hydrolase (EC 3.4.19.13); gamma-glutamyltransferase (EC 2.3.2.2). Genes: FHS54_000792 (A0A846M2K9)
  glutathione + H2O = L-cysteinylglycine + L-glutamate [RHEA:28807]
  an S-substituted glutathione + H2O = an S-substituted L-cysteinylglycine + L-glutamate [RHEA:59468]
  an N-terminal (5-L-glutamyl)-[peptide] + an alpha-amino acid = 5-L-glutamyl amino acid + an N-terminal L-alpha-aminoacyl-[peptide] [RHEA:23904]
